Organism: Tsukamurella pulmonis. Proteins placed by automatic annotation (unreviewed entries).

Member: diacylglycerol O-acyltransferase (EC 2.3.1.20). Genes: SAMN04489765_2197 (A0A1H1EHJ2), SAMN04489765_3552 (A0A1H1GTW2), SAMN04489765_4131 (A0A1H1HG35)
  an acyl-CoA + a 1,2-diacyl-sn-glycerol = a triacyl-sn-glycerol + CoA [RHEA:10868]

Pathway: triacylglycerol biosynthesis (glycerolipid metabolism) in Tsukamurella pulmonis.
